A KEGG organism pathway
Organism: Micromonospora profundi (Prokaryotes > Bacteria > Actinomycetota > Micromonospora)
Projected from a reference pathway through KEGG orthologs, so not all of it need apply to this organism.
Only part of this genome's gene assignments is listed here.

[Genes]
  secA (Q3V37_02020): preprotein translocase subunit SecA [K03070; EC 7.4.2.8]
  secA2 (Q3V37_20870): accessory Sec system translocase SecA2 [K03070; EC 7.4.2.8]
  secD (Q3V37_26895): preprotein translocase subunit SecD [K03072]
  secE (Q3V37_10280): preprotein translocase subunit SecE [K03073]
  secF (Q3V37_26890): preprotein translocase subunit SecF [K03074]
  secG (Q3V37_16600): preprotein translocase subunit SecG [K03075]
  secY (Q3V37_10465): preprotein translocase subunit SecY [K03076]
  ffh (Q3V37_00185): signal recognition particle protein [K03106; EC 3.6.5.4]
  ftsY (Q3V37_00210): fused signal recognition particle receptor [K03110]
  tatA (Q3V37_21415): sec-independent protein translocase protein TatA [K03116]
  tatC (Q3V37_21420): sec-independent protein translocase protein TatC [K03118]
  yajC (Q3V37_26900): preprotein translocase subunit YajC [K03210]
  Q3V37_12010: membrane protein insertase YidC [K03217]

Name of this pathway: Bacterial secretion system - Micromonospora profundi
KEGG pathway mprn03070
Class: Environmental Information Processing > Membrane transport
